Pentose phosphate pathway in Actinomadura madurae

Class: Carbohydrate degradation. Proteins placed by automatic annotation (unreviewed entries).

Sub-pathway: D-glyceraldehyde 3-phosphate and beta-D-fructose 6-phosphate from D-ribose 5-phosphate and D-xylulose 5-phosphate (non-oxidative stage)
Step 2 of 3: transaldolase (EC 2.2.1.2). Genes: tal (SAMN04489713_12051, A0A1I5UQ13)
  D-sedoheptulose 7-phosphate + D-glyceraldehyde 3-phosphate = D-erythrose 4-phosphate + beta-D-fructose 6-phosphate [RHEA:17053]

Sub-pathway: D-ribulose 5-phosphate from D-glucose 6-phosphate (oxidative stage)
Step 1 of 3: glucose-6-phosphate dehydrogenase (NADP(+)) (EC 1.1.1.49); glucose-6-phosphate dehydrogenase [NAD(P)(+)] (EC 1.1.1.363). Genes: zwf (SAMN04489713_12055, A0A1I5UQF4), zwf (SAMN04489713_12488, A0A1I5WRF3)
  D-glucose 6-phosphate + NADP(+) = 6-phospho-D-glucono-1,5-lactone + NADPH + H(+) [RHEA:15841]
Step 2 of 3: 6-phosphogluconolactonase (EC 3.1.1.31). Genes: pgl (SAMN04489713_12057, A0A1I5UQQ3)
  6-phospho-D-glucono-1,5-lactone + H2O = 6-phospho-D-gluconate + H(+) [RHEA:12556]
Step 3 of 3: phosphogluconate dehydrogenase (NADP(+)-dependent, decarboxylating) (EC 1.1.1.44). Genes: SAMN04489713_101933 (A0A1I4XM91)
  6-phospho-D-gluconate + NADP(+) = D-ribulose 5-phosphate + CO2 + NADPH [RHEA:10116]
